Pyrimidine biosynthesis in Fusobacterium nucleatum sub nucleatum ATCC 25586

Genome GCF_003019295.1 (Fusobacteriota); 7 of 10 orthologous groups present.

- PyrB, Asparta (COG0540; Hte carbamoyltransferase, catalytic subunit): C7Y58_RS05175 (WP_147373100.1, 296 aa)
- AllB, Dihydroorotase (COG0044; EC 3.5.2.3): C7Y58_RS05180 (WP_011016377.1, 425 aa)
- PyrD, Dihydroorotate dehydrogenase (COG0167; EC 1.3.5.2): C7Y58_RS05200 (WP_011016381.1, 304 aa)
- PyrE, Orotate phosphoribosyltransferase (COG0461; EC 2.4.2.10): C7Y58_RS05215 (WP_029598201.1, 205 aa)
- PyrF, Orotidine-5'-phosphate decarboxylase (COG0284; EC 4.1.1.23): C7Y58_RS05210 (WP_011016383.1, 237 aa)
- Adk, Adenylate kinase (COG0563; EC 2.7.4.3): C7Y58_RS02165 (WP_011016073.1, 165 aa), C7Y58_RS09510 (WP_011017050.1, 211 aa)
- PyrH, Uridylate kinase (COG0528; EC 2.7.4.22): C7Y58_RS00630 (WP_005904124.1, 239 aa)
Not found in this genome: PyrC (COG0418), Ndk (COG0105), PyrG (COG0504)
